Clusters of the STRING functional association network
Organism: Bifidobacterium pseudocatenulatum
Each line gives the genes, then the name.

GCA_000940535_00050, glf, menA, glfT1, GCA_000940535_01532, GCA_000940535_01533, rmlB1_2, GCA_000940535_01535, GCA_000940535_01536, GCA_000940535_01537, GCA_000940535_01538, GCA_000940535_01539, GCA_000940535_01540, GCA_000940535_01541, GCA_000940535_01551, GCA_000940535_01553, GCA_000940535_01652, GCA_000940535_01653, GCA_000940535_01654, GCA_000940535_01655, cspD, GCA_000940535_01827, rmlA, GCA_000940535_01829, GCA_000940535_01830, GCA_000940535_01832, GCA_000940535_01833, GCA_000940535_01834, GCA_000940535_01835, GCA_000940535_01837, GCA_000940535_01838, GCA_000940535_01839, GCA_000940535_01840 -> Mixed, incl. Polysaccharide biosynthetic process, and Glycolipid metabolic process
glf, glfT1, GCA_000940535_01532, GCA_000940535_01533, rmlB1_2, GCA_000940535_01535, GCA_000940535_01551, GCA_000940535_01553, GCA_000940535_01654, cspD, GCA_000940535_01827, rmlA, GCA_000940535_01829, GCA_000940535_01830, GCA_000940535_01832, GCA_000940535_01833, GCA_000940535_01834, GCA_000940535_01835, GCA_000940535_01837, GCA_000940535_01838, GCA_000940535_01839, GCA_000940535_01840 -> Polysaccharide biosynthetic process, and Nucleotide-sugar metabolic process
glf, glfT1, GCA_000940535_01532, GCA_000940535_01533, rmlB1_2, GCA_000940535_01535, GCA_000940535_01551, GCA_000940535_01553, GCA_000940535_01654, cspD, GCA_000940535_01827, rmlA, GCA_000940535_01829, GCA_000940535_01830, GCA_000940535_01832, GCA_000940535_01833, GCA_000940535_01834 -> Polysaccharide biosynthetic process, and dTDP-rhamnose metabolic process
glf, GCA_000940535_01532, GCA_000940535_01533, rmlB1_2, GCA_000940535_01535, GCA_000940535_01654, GCA_000940535_01827, rmlA, GCA_000940535_01829, GCA_000940535_01830 -> Nucleotide-sugar metabolic process, and MobA-like NTP transferase domain
GCA_000940535_01532, GCA_000940535_01533, rmlB1_2, GCA_000940535_01535, GCA_000940535_01827 -> dTDP-rhamnose metabolic process, and MobA-like NTP transferase domain
GCA_000940535_01537, GCA_000940535_01538, GCA_000940535_01539, GCA_000940535_01540, GCA_000940535_01541 -> Mixed, incl. KR domain, and Glycosyl transferase family 2
GCA_000940535_00446, DN0207_08800, GCA_000940535_00448, GCA_000940535_00449, GCA_000940535_00450, GCA_000940535_00451, GCA_000940535_00452 -> Mixed, incl. NAD-dependent epimerase/dehydratase, and Glycosyl transferase, family 1
kfoC_1, BPS1E_0342, GCA_000940535_00265, GCA_000940535_00401, mtrA, GCA_000940535_00403, dinB_2, BPS1E_0466, virR, virS, BPS1E_1302 -> Mixed, incl. LytTr DNA-binding domain, and Sensor histidine kinase NatK, C-terminal domain
GCA_000940535_00401, mtrA, GCA_000940535_00403, virR, virS, BPS1E_1302 -> LytTr DNA-binding domain, and Sensor histidine kinase NatK, C-terminal domain
GCA_000940535_00218, potB, DN0207_06560, msiK, GCA_000940535_00222, coaD, bioY, psaA, GCA_000940535_00410, rbsK_1, GCA_000940535_00412, GCA_000940535_00413, ykoE_1, coaX, murD_1, gsiB, gsiC, gsiD_1, gsiA, oppF, oppA_1, hmpT, cbiO2, ecfT, BPS1E_0552, macB_5, macB_6, znuB, troB, fimA_2, coaE, alx, ykoE_2, ykoC, ykoD_1, ykoE_3, bioM, ykoD_2, dppD_1, dppC, dppB_1, oppA2_1, oppA2_2, dppD_2, gsiD_2, dppB_2, oppA_2, dppA2, nikA -> Mixed, incl. Quorum sensing, and Coenzyme A metabolic process
coaD, bioY, psaA, ykoE_1, coaX, murD_1, gsiB, gsiC, gsiD_1, gsiA, oppF, oppA_1, hmpT, cbiO2, ecfT, BPS1E_0552, macB_5, macB_6, znuB, troB, fimA_2, coaE, alx, ykoE_2, ykoC, ykoD_1, ykoE_3, bioM, ykoD_2, dppD_1, dppC, dppB_1, oppA2_1, oppA2_2, dppD_2, gsiD_2, dppB_2, oppA_2, dppA2, nikA -> Mixed, incl. Quorum sensing, and Coenzyme A metabolic process
bioY, ykoE_1, gsiB, gsiC, gsiD_1, gsiA, oppF, oppA_1, hmpT, cbiO2, ecfT, BPS1E_0552, macB_5, macB_6, ykoE_2, ykoC, ykoD_1, ykoE_3, bioM, ykoD_2, dppD_1, dppC, dppB_1, oppA2_1, oppA2_2, dppD_2, gsiD_2, dppB_2, oppA_2, dppA2, nikA -> Quorum sensing, and Cobalt transport protein
gsiB, gsiC, gsiD_1, gsiA, oppF, oppA_1, dppD_1, dppC, dppB_1, oppA2_1, oppA2_2, dppD_2, gsiD_2, dppB_2, oppA_2, dppA2, nikA -> Mixed, incl. Solute-binding protein family 5, and Peptide transport
gsiB, gsiC, gsiD_1, gsiA, oppF, dppD_2, gsiD_2, dppB_2, oppA_2, nikA -> Mixed, incl. Envelope, and Peptide transport
gsiB, gsiC, gsiD_1, gsiA, oppF -> Mixed, incl. Peptide transport, and ABC transporter type 1, GsiC-like, N-terminal domain
oppA_1, dppC, dppB_1, oppA2_1, oppA2_2 -> beta-Lactam resistance
bioY, ykoE_1, hmpT, cbiO2, ecfT, BPS1E_0552, macB_5, macB_6, ykoE_2, ykoC, ykoD_1, ykoE_3, bioM, ykoD_2 -> Mixed, incl. Cobalt transport protein, and ABC-type cobalt transport system, permease component
ykoE_1, ykoE_2, ykoC, ykoD_1, ykoE_3 -> ABC-type cobalt transport system, permease component, and Cobalt transport protein
hmpT, cbiO2, ecfT, BPS1E_0552, macB_5, macB_6 -> Mixed, incl. AsnC-type HTH domain, and Cobalt transport protein
psaA, znuB, troB, fimA_2, alx -> Zinc-uptake complex component A periplasmic, and Transition metal ion transport
GCA_000940535_00218, potB, DN0207_06560, msiK, GCA_000940535_00222 -> Mixed, incl. Molybdate/tungstate binding, C-terminal, and Iron ion homeostasis
GCA_000940535_00230, BPS1E_0248, glnH_1, fliY_1, glnH_2, yecS_1, tcyC, yecS_2, glnP, glnQ, fliY_2, artQ, artM, gluA, gluB, gluC, gluD, yxeO, tcyA, tcyB, fliY_3, GCA_000940535_01491, clcA_2, GCA_000940535_01493, GCA_000940535_01494, GCA_000940535_01495, GCA_000940535_01496, GCA_000940535_01497, BPS1E_1013, lrpC -> Mixed, incl. Bacterial periplasmic substrate-binding proteins, and Amino acid ABC transporter, permease protein, 3-TM domain
glnH_1, fliY_1, glnH_2, yecS_1, tcyC, yecS_2, glnP, glnQ, fliY_2, artQ, artM, gluA, gluB, gluC, gluD, yxeO, tcyA, tcyB, fliY_3, GCA_000940535_01495, GCA_000940535_01496, GCA_000940535_01497 -> Bacterial periplasmic substrate-binding proteins, and Amino acid ABC transporter, permease protein, 3-TM domain
artQ, artM, gluA, gluB, gluC, gluD, yxeO, tcyA, tcyB, fliY_3, GCA_000940535_01495, GCA_000940535_01496, GCA_000940535_01497 -> Bacterial periplasmic substrate-binding proteins, and ABC-type amino acid transporter activity
gluA, gluB, gluC, gluD, fliY_3 -> Ligand-gated channel activity, and Amino acid ABC transporter, permease protein, 3-TM domain
yxeO, tcyA, tcyB, GCA_000940535_01495, GCA_000940535_01496, GCA_000940535_01497 -> ABC-type amino acid transporter activity, and Bacterial periplasmic substrate-binding proteins
glnH_1, fliY_1, glnH_2, yecS_1, tcyC -> Solute-binding protein family 3/N-terminal domain of MltF, and ABC-type amino acid transport system, ATPase component, HisP-type
GCA_000940535_01491, clcA_2, GCA_000940535_01493, GCA_000940535_01494, BPS1E_1013, lrpC -> Mixed, incl. FIVAR domain, and Chloride transport
rpoZ, BPS1E_0619, rbpA, hrdB, sigH, rpoB, rpoC -> Transcription, DNA-templated
thiG, moeZ, thiS, yhaI, hcaR, thiC, GCA_000940535_00924, ydaF_2, yihX_2, GCA_000940535_01137, GCA_000940535_01187, GCA_000940535_01310, ybaK, GCA_000940535_01387, GCA_000940535_01388, thiE, thiD, GCA_000940535_01391, ssuC, GCA_000940535_01396, GCA_000940535_01501, ypeA -> Mixed, incl. Thiamine-containing compound metabolic process, and GNAT domain
thiG, moeZ, thiS, yhaI, thiC, GCA_000940535_01137, GCA_000940535_01310, ybaK, GCA_000940535_01388, thiE, thiD, GCA_000940535_01391, ssuC, GCA_000940535_01396 -> Thiamine-containing compound metabolic process, and Sulfur relay system
thiG, moeZ, thiS, thiC, GCA_000940535_01137, GCA_000940535_01388, thiE, thiD -> Thiamine diphosphate metabolic process
yhaI, GCA_000940535_01310, ybaK, ssuC, GCA_000940535_01396 -> Aminoacyl-tRNA editing domain, and Thiamine-containing compound metabolic process
hcaR, GCA_000940535_00924, ydaF_2, yihX_2, GCA_000940535_01187, GCA_000940535_01387, GCA_000940535_01501, ypeA -> Mixed, incl. GNAT domain, and Abi-like protein
pepO, BPS1E_0511, BPS1E_1620, GCA_000940535_00976, GCA_000940535_00977, GCA_000940535_00978, pepC, BPS1E_1630, GCA_000940535_00987, GCA_000940535_00988, GCA_000940535_00989, BPS1E_1634, yvcJ, whiA, GCA_000940535_01226, GCA_000940535_01227, GCA_000940535_01228, GCA_000940535_01229, GCA_000940535_01230, GCA_000940535_01231, GCA_000940535_01232, GCA_000940535_01233, GCA_000940535_01234, GCA_000940535_01235, GCA_000940535_01236, lhr, DN0207_16420, DN0207_16430, ybjJ, BPS1E_1423, aprE, GCA_000940535_01725, DN0207_00700, glnD_2, GCA_000940535_01728, vpr, GCA_000940535_01730, GCA_000940535_01731, GCA_000940535_01732, DN0207_00640, DWV61_07845, GCA_000940535_01735, GCA_000940535_01736, eccCb1 -> Mostly uncharacterized, incl. ESAT-6-like superfamily, and Biological process involved in symbiotic interaction
BPS1E_0511, BPS1E_1630, GCA_000940535_00987, GCA_000940535_00988, GCA_000940535_00989, BPS1E_1634, yvcJ, whiA, lhr, DN0207_16420, DN0207_16430, ybjJ, BPS1E_1423, aprE, GCA_000940535_01725, DN0207_00700, glnD_2, GCA_000940535_01728, vpr, GCA_000940535_01730, GCA_000940535_01731, GCA_000940535_01732, DN0207_00640, DWV61_07845, GCA_000940535_01735, GCA_000940535_01736, eccCb1 -> Mixed, incl. ESAT-6-like superfamily, and Biological process involved in symbiotic interaction
BPS1E_0511, lhr, DN0207_16420, DN0207_16430, ybjJ, BPS1E_1423, aprE, GCA_000940535_01725, DN0207_00700, glnD_2, GCA_000940535_01728, vpr, GCA_000940535_01730, GCA_000940535_01731, GCA_000940535_01732, DN0207_00640, DWV61_07845, GCA_000940535_01735, GCA_000940535_01736, eccCb1 -> Mixed, incl. ESAT-6-like superfamily, and Biological process involved in symbiotic interaction
BPS1E_0511, aprE, GCA_000940535_01725, DN0207_00700, glnD_2, GCA_000940535_01728, vpr, GCA_000940535_01730, GCA_000940535_01731, GCA_000940535_01732, DN0207_00640, DWV61_07845, GCA_000940535_01735, GCA_000940535_01736, eccCb1 -> Mixed, incl. ESAT-6-like superfamily, and Subtilase family
BPS1E_0511, aprE, GCA_000940535_01725, glnD_2, eccCb1 -> Response to host, and FtsK domain
GCA_000940535_01731, GCA_000940535_01732, DN0207_00640, DWV61_07845, GCA_000940535_01735, GCA_000940535_01736 -> Mixed, incl. ESAT-6-like superfamily, and Forkhead associated domain
